Aromatic amino acid biosynthesis in Candidatus Desulfobacillus denitrificans

Genome GCA_017347485.1 (Betaproteobacteria); 18 of 23 orthologous groups present.

- AroG1, 3-deoxy-D-arabino-heptulosonate 7-phosphate (DAHP) synthase (COG0722; EC 2.5.1.54): DSYM_08030 (BBO20104.1, 380 aa), DSYM_14990 (BBO20800.1, 357 aa)
  D-erythrose 4-phosphate + phosphoenolpyruvate + H2O = 7-phospho-2-dehydro-3-deoxy-D-arabino-heptonate + phosphate
- AroB, 3-dehydroquinate synthetase (COG0337; EC 4.2.3.4): DSYM_27090 (BBO22010.1, 340 aa)
  7-phospho-2-dehydro-3-deoxy-D-arabino-heptonate = 3-dehydroquinate + phosphate
- AroQ, 3-dehydroquinate dehydratase (COG0757; EC 4.2.1.10): DSYM_02860 (BBO19587.1, 161 aa)
  3-dehydroquinate = 3-dehydroshikimate + H2O
- AroE, Shikimate 5-dehydrogenase (COG0169; EC 1.1.1.25): DSYM_28850 (BBO22186.1, 273 aa)
  shikimate + NADP(+) = 3-dehydroshikimate + NADPH + H(+)
- AroK, Shikimate kinase (COG0703; EC 2.7.1.71): DSYM_19370 (BBO21238.1, 297 aa), DSYM_27100 (BBO22011.1, 175 aa)
  shikimate + ATP = 3-phosphoshikimate + ADP + H(+)
- AroA, 5-enolpyruvylshikimate-3-phosphate synthase (COG0128; EC 2.5.1.19): DSYM_20050 (BBO21306.1, 651 aa)
  3-phosphoshikimate + phosphoenolpyruvate = 5-O-(1-carboxyvinyl)-3-phosphoshikimate + phosphate
- AroC, Chorismate synthase (COG0082; EC 4.2.3.5): DSYM_10460 (BBO20347.1, 384 aa)
  5-O-(1-carboxyvinyl)-3-phosphoshikimate = chorismate + phosphate
- PheA, Chorismate mutase (COG1605; EC 5.4.99.5): DSYM_20080 (BBO21309.1, 355 aa)
  chorismate = prephenate
- PheA2, Prephenate dehydratase (COG0077; EC 4.2.1.51): DSYM_20080 (BBO21309.1, 355 aa)
  prephenate + H(+) = 3-phenylpyruvate + CO2 + H2O
- TyrA, Prephenate dehydrogenase (COG0287; EC 1.3.1.12): DSYM_20060 (BBO21307.1, 292 aa)
  prephenate + NAD(+) = 3-(4-hydroxyphenyl)pyruvate + CO2 + NADH
- TrpE, Anthranilate/para-aminobenzoate synthases component I (COG0147): DSYM_06740 (BBO19975.1, 495 aa)
- PabA, Anthranilate/para-aminobenzoate synthase component II (glutamine amidotransferase) (COG0512): DSYM_06760 (BBO19977.1, 191 aa)
- TrpD, Anthranilate phosphoribosyltransferase glycosyltransferase domain (COG0547; EC 2.4.2.18): DSYM_06790 (BBO19980.1, 345 aa)
  N-(5-phospho-beta-D-ribosyl)anthranilate + diphosphate = 5-phospho-alpha-D-ribose 1-diphosphate + anthranilate
- TrpF, Phosphoribosylanthranilate isomerase (COG0135; EC 5.3.1.24): DSYM_10540 (BBO20355.1, 207 aa)
  N-(5-phospho-beta-D-ribosyl)anthranilate = 1-(2-carboxyphenylamino)-1-deoxy-D-ribulose 5-phosphate
- TrpC, Indole-3-glycerol phosphate synthase (COG0134; EC 4.1.1.48): DSYM_06800 (BBO19981.1, 271 aa)
  1-(2-carboxyphenylamino)-1-deoxy-D-ribulose 5-phosphate + H(+) = (1S,2R)-1-C-(indol-3-yl)glycerol 3-phosphate + CO2 + H2O
- TrpA, Tryptophan synthase alpha chain (COG0159; EC 4.2.1.20): DSYM_10560 (BBO20357.1, 273 aa)
  (1S,2R)-1-C-(indol-3-yl)glycerol 3-phosphate + L-serine = D-glyceraldehyde 3-phosphate + L-tryptophan + H2O
- TrpB, Tryptophan synthase beta chain (COG0133; EC 4.2.1.20): DSYM_10550 (BBO20356.1, 399 aa)
  (1S,2R)-1-C-(indol-3-yl)glycerol 3-phosphate + L-serine = D-glyceraldehyde 3-phosphate + L-tryptophan + H2O
- TrpB2, Predicted alternative tryptophan synthase beta-subunit (paralog of TrpB) (COG1350; EC 4.2.1.20): DSYM_03350 (BBO19636.1, 450 aa)
  (1S,2R)-1-C-(indol-3-yl)glycerol 3-phosphate + L-serine = D-glyceraldehyde 3-phosphate + L-tryptophan + H2O
Not found in this genome: AroGA (COG2876), AroG2 (COG3200), AroD (COG0710), AroK2 (COG1685), AroH (COG4401)
